S-adenosyl-L-methionine biosynthesis in Pisciglobus halotolerans

Class: Amino-acid biosynthesis. Proteins placed by automatic annotation (unreviewed entries).

Sub-pathway: S-adenosyl-L-methionine from L-methionine
Step 1 of 1: methionine adenosyltransferase (EC 2.5.1.6). Genes: metK (SAMN04489868_1544, A0A1I3DV17)
  L-methionine + ATP + H2O = S-adenosyl-L-methionine + phosphate + diphosphate [RHEA:21080]
